Pathway: Homologous recombination - Thermotoga neapolitana
KEGG pathway tna03440
Organism: Thermotoga neapolitana (Prokaryotes > Bacteria > Thermotogota > Thermotoga)
Genes are placed on KEGG's reference pathway by orthology. The organism may not use every step.
Class: Genetic Information Processing > Replication and repair

Genes:
  CTN_1129: Single stranded DNA-specific exonuclease [K07462; EC 3.1.-.-]
  CTN_0058: Single-stranded DNA-binding protein [K03111]
  CTN_0794: Protein recA [K03553]
  CTN_0839: DNA-directed DNA polymerase I [K02335; EC 2.7.7.7]
  CTN_0522: Holliday junction DNA helicase [K03550]
  CTN_0928: Holliday junction ATP-dependent DNA helicase ruvB [K03551; EC 5.6.2.4]
  CTN_0090: Crossover junction endodeoxyribonuclease ruvC [K01159; EC 3.1.21.10]
  CTN_0481: ATP-dependent DNA helicase [K03655; EC 5.6.2.4]
  CTN_0212: DNA polymerase III subunit alpha [K02337; EC 2.7.7.7]
  CTN_0089: DNA polymerase III polC-type [K03763; EC 2.7.7.7]
  CTN_0424: DNA polymerase III, beta subunit [K02338; EC 2.7.7.7]
  CTN_1806: DNA polymerase III, gamma subunit-related protein [K02343; EC 2.7.7.7]
  CTN_1900: DNA polymerase III, gamma and tau subunit [K02343; EC 2.7.7.7]
  CTN_0506: Putative uncharacterized protein [K02340; EC 2.7.7.7]
  CTN_0175: DNA polymerase III, epsilon subunit [K02342; EC 2.7.7.7]
  CTN_0509: Primosomal protein N [K04066; EC 5.6.2.4]
